Organism: Trinickia soli. Proteins placed by automatic annotation (unreviewed entries).

Member: phosphogluconate dehydratase (EC 4.2.1.12). Genes: edd (C0Z19_09245, A0A2N7W8K0)
  6-phospho-D-gluconate = 2-dehydro-3-deoxy-6-phospho-D-gluconate + H2O [RHEA:17277]

Pathway: Entner-Doudoroff pathway (carbohydrate metabolism) in Trinickia soli.
